Organism: Actinidia chinensis
Source: MapMan bin assignment (PLAZA 5.0)

MUS81-dependent (2):
Actinidia31890, Actinidia06272

MUS81-independent (4):
Actinidia04798, Actinidia06806, Actinidia34750, Actinidia38940

Holliday junction resolvase (1):
Actinidia33446

Holliday junction resolvase (2):
Actinidia32867, Actinidia34104

MapMan bin: Cell cycle organisation > mitosis and meiosis > meiotic recombination > meiotic crossover > class II interference-insensitive crossover pathway
Identifier: 13.3.5.5.2
Parent bin: Cell cycle organisation > mitosis and meiosis > meiotic recombination > meiotic crossover
Child terms with annotated genes: Cell cycle organisation > mitosis and meiosis > meiotic recombination > meiotic crossover > class II interference-insensitive crossover pathway > MUS81-dependent pathway (2); Cell cycle organisation > mitosis and meiosis > meiotic recombination > meiotic crossover > class II interference-insensitive crossover pathway > MUS81-independent pathway (4); Cell cycle organisation > mitosis and meiosis > meiotic recombination > meiotic crossover > class II interference-insensitive crossover pathway > Holliday junction resolvase (GEN1) (1); Cell cycle organisation > mitosis and meiosis > meiotic recombination > meiotic crossover > class II interference-insensitive crossover pathway > Holliday junction resolvase (SEND1) (2)
